One subsystem of Vibrio_splendidus_S43_bc38_testmultiplegenomes (TheMEMOLab/SalmonMicrobialGenomeAtlas_SMGA), a genome-scale metabolic model of Vibrio splendidus: 10 reactions and 13 genes.
The model file names no subsystems; reactions are grouped by the subsystem or pathway that their identifiers have in BiGG, VMH, KEGG or MetaCyc, so a group may be only a fragment of its pathway.

reaction | equation | compartment | EC | gene rule | PMID
2S 3R 3 hydroxybutane 1 2 3 tricarboxylate pyruvate lyase succinate forming | Methylisocitrate <-> Pyruvate + Succinate | cytosol | 4.1.3.30 | Vibrio_splendidus_S43_bc38__testmultiplegenomes.RAST.CDS.1477 | -
Propanoate CoA ligase ADP forming | ATP + CoA + Propionate (n-C3:0) -> ADP + Phosphate + Propanoyl-CoA | cytosol | 6.2.1.13 | Vibrio_splendidus_S43_bc38__testmultiplegenomes.RAST.CDS.1481 | -
propanoyl CoA phosphate propanoyltransferase | Phosphate + Propanoyl-CoA <-> CoA + Propanoyl phosphate | cytosol | 2.3.1.-, 2.3.1.222, 2.3.1.8 | Vibrio_splendidus_S43_bc38__testmultiplegenomes.RAST.CDS.995 or Vibrio_splendidus_S43_bc38__testmultiplegenomes.RAST.CDS.4652 | -
propanoyl CoA oxaloacetate C propanoyltransferase thioester hydrolysing 1 carboxyethyl forming | H2O + Oxaloacetate + Propanoyl-CoA -> H+ + CoA + 2-Methylcitrate | cytosol | 2.3.3.5, 4.1.3.31 | Vibrio_splendidus_S43_bc38__testmultiplegenomes.RAST.CDS.1478 | -
propanoyl CoA formate C propanoyltransferase | CoA + 2-Oxobutanoate <-> Formate + Propanoyl-CoA | cytosol | 2.3.1.-, 2.3.1.54 | Vibrio_splendidus_S43_bc38__testmultiplegenomes.RAST.CDS.1053 | -
Propionyladenylate CoA propionyltransferase | CoA + Propinol adenylate -> H+ + AMP + Propanoyl-CoA | cytosol | 6.2.1.1, 6.2.1.17 | Vibrio_splendidus_S43_bc38__testmultiplegenomes.RAST.CDS.158 | -
glycerone phosphate phosphate lyase methylglyoxal forming | Dihydroxyacetone phosphate -> Phosphate + Methylglyoxal | cytosol | 4.2.3.3 | Vibrio_splendidus_S43_bc38__testmultiplegenomes.RAST.CDS.3703 | -
R02528 | H+ + NADPH + Methylglyoxal <-> NADP+ + Acetol cytosol | cytosol | 1.1.1.- | Vibrio_splendidus_S43_bc38__testmultiplegenomes.RAST.CDS.4404 | -
Propane 1 3 diol NAD plus 1 oxidoreductase | H+ + NADH + Propanal <-> NAD+ + 1-Propanol | cytosol | 1.1.1.1, 1.1.1.202 | Vibrio_splendidus_S43_bc38__testmultiplegenomes.RAST.CDS.4449 or Vibrio_splendidus_S43_bc38__testmultiplegenomes.RAST.CDS.962 or Vibrio_splendidus_S43_bc38__testmultiplegenomes.RAST.CDS.3721 | -
2S 3R 3 Hydroxybutane 1 2 3 tricarboxylate hydro lyase | Methylisocitrate <-> H2O + Cis-2-Methylaconitate | cytosol | 4.2.1.99 | Vibrio_splendidus_S43_bc38__testmultiplegenomes.RAST.CDS.528 | -

Genes: Vibrio_splendidus_S43_bc38__testmultiplegenomes.RAST.CDS.1477, Vibrio_splendidus_S43_bc38__testmultiplegenomes.RAST.CDS.1481, Vibrio_splendidus_S43_bc38__testmultiplegenomes.RAST.CDS.995, Vibrio_splendidus_S43_bc38__testmultiplegenomes.RAST.CDS.4652, Vibrio_splendidus_S43_bc38__testmultiplegenomes.RAST.CDS.158, Vibrio_splendidus_S43_bc38__testmultiplegenomes.RAST.CDS.1478, Vibrio_splendidus_S43_bc38__testmultiplegenomes.RAST.CDS.3703, Vibrio_splendidus_S43_bc38__testmultiplegenomes.RAST.CDS.4449, Vibrio_splendidus_S43_bc38__testmultiplegenomes.RAST.CDS.962, Vibrio_splendidus_S43_bc38__testmultiplegenomes.RAST.CDS.3721, Vibrio_splendidus_S43_bc38__testmultiplegenomes.RAST.CDS.4404, Vibrio_splendidus_S43_bc38__testmultiplegenomes.RAST.CDS.528, Vibrio_splendidus_S43_bc38__testmultiplegenomes.RAST.CDS.1053

Subsystem: Propanoate metabolism